Organism: Cucumis sativus L.
Source: MapMan bin assignment (PLAZA 5.0)

Component MAC5 (1):
CsaV3_2G007640

Component Bud13 (1):
CsaV3_2G035720

Component Prp17 (1):
CsaV3_5G031590

Component SKIP/MAC6 (2):
CsaV3_2G008750, CsaV3_2G002010

Component MAC7 (1):
CsaV3_5G036520

Component ISY1/MAC8 (1):
CsaV3_7G031820

Component SYF1/MAC9 (1):
CsaV3_6G049830

Component CRN/MAC10 (2):
CsaV3_1G014350, CsaV3_4G021980

Component SYF2 (1):
CsaV3_2G016150

Component MOS2 (1):
CsaV3_3G030260

Component Bud31 (2):
CsaV3_6G040490 CsaV3_1G014600

MapMan bin: RNA processing > pre-mRNA splicing > spliceosome-associated non-snRNP MOS4-associated complex (MAC) > associated components
Identifier: 16.2.5.2
Parent bin: RNA processing > pre-mRNA splicing > spliceosome-associated non-snRNP MOS4-associated complex (MAC)
Child terms with annotated genes: RNA processing > pre-mRNA splicing > spliceosome-associated non-snRNP MOS4-associated complex (MAC) > associated components > component MAC5 (1); RNA processing > pre-mRNA splicing > spliceosome-associated non-snRNP MOS4-associated complex (MAC) > associated components > component Bud13 (1); RNA processing > pre-mRNA splicing > spliceosome-associated non-snRNP MOS4-associated complex (MAC) > associated components > component Prp17 (1); RNA processing > pre-mRNA splicing > spliceosome-associated non-snRNP MOS4-associated complex (MAC) > associated components > component SKIP/MAC6 (2); RNA processing > pre-mRNA splicing > spliceosome-associated non-snRNP MOS4-associated complex (MAC) > associated components > component MAC7 (1); RNA processing > pre-mRNA splicing > spliceosome-associated non-snRNP MOS4-associated complex (MAC) > associated components > component ISY1/MAC8 (1); RNA processing > pre-mRNA splicing > spliceosome-associated non-snRNP MOS4-associated complex (MAC) > associated components > component SYF1/MAC9 (1); RNA processing > pre-mRNA splicing > spliceosome-associated non-snRNP MOS4-associated complex (MAC) > associated components > component CRN/MAC10 (2); RNA processing > pre-mRNA splicing > spliceosome-associated non-snRNP MOS4-associated complex (MAC) > associated components > component SYF2 (1); RNA processing > pre-mRNA splicing > spliceosome-associated non-snRNP MOS4-associated complex (MAC) > associated components > component MOS2 (1); RNA processing > pre-mRNA splicing > spliceosome-associated non-snRNP MOS4-associated complex (MAC) > associated components > component Bud31 (2)
